Glycolysis in Endomicrobium proavitum Rsa215

Genome GCF_001027545.1 (Other_Bacteria); 10 of 18 orthologous groups present.

- Pgi, Glucose-6-phosphate isomerase (COG0166; EC 5.3.1.9): Epro_RS06935 (WP_052571522.1, 547 aa)
- PfkA, 6-phosphofructokinase, ATP- or PPi-dependent (COG0205; EC 2.7.1.11;EC 2.7.1.90): Epro_RS01245 (WP_052569834.1, 320 aa), Epro_RS03135 (WP_052570506.1, 557 aa)
- RbsK, 6-phosphofructokinase, ribokinase family (COG0524; EC 2.7.1.11): Epro_RS03985 (WP_052570696.1, 277 aa)
- Fba, Fructose bisphosphate aldolase, class II (COG0191; EC 4.1.2.13): Epro_RS00130 (WP_052569497.1, 331 aa)
- TpiA, Triosephosphate isomerase (COG0149; EC 5.3.1.1): Epro_RS01280 (WP_052569844.1, 250 aa)
- GapA, Glyceraldehyde-3-phosphate dehydrogenase (COG0057; EC 1.2.1.12): Epro_RS00515 (WP_052569608.1, 338 aa)
- Pgk, 3-phosphoglycerate kinase (COG0126; EC 2.7.2.3): Epro_RS00520 (WP_052569610.1, 415 aa)
- GpmA, Phosphoglycerate mutase, BPG-dependent (COG0588; EC 5.4.2.11): Epro_RS01230 (WP_272945917.1, 257 aa)
- Eno, Enolase (COG0148; EC 4.2.1.11): Epro_RS06055 (WP_052571210.1, 434 aa)
- PykF, Pyruvate kinase (COG0469; EC 2.7.1.40): Epro_RS05460 (WP_052570997.1, 341 aa)
Not found in this genome: Glk (COG0837), Hxk (COG5026), OxdD (COG2140), Pfk2 (COG4809), Fba1 (COG3588), FbaB (COG1830), GpmI (COG0696), ApgM (COG3635)
